Organism: Herbiconiux ginsengi. Proteins placed by automatic annotation (unreviewed entries).

Member: D-alanine--D-alanine ligase (EC 6.3.2.4). Genes: ddl (SAMN05216554_1297, A0A1H3M714), ddl (SAMN05216554_3193, A0A1H3S076), ddl (SAMN05216554_3359, A0A1H3S6L8)
  2 D-alanine + ATP = D-alanyl-D-alanine + ADP + phosphate + H(+) [RHEA:11224]
Member: UDP-N-acetylmuramate dehydrogenase (EC 1.3.1.98). Genes: murB (SAMN05216554_1829, A0A1H3NGH6)
  UDP-N-acetyl-alpha-D-muramate + NADP(+) = UDP-N-acetyl-3-O-(1-carboxyvinyl)-alpha-D-glucosamine + NADPH + H(+) [RHEA:12248]
Member: glutamate racemase (EC 5.1.1.3). Genes: murI (SAMN05216554_2341, A0A1H3Q7I7)
  L-glutamate = D-glutamate [RHEA:12813]
Member: UDP-N-acetylmuramoyl-L-alanine--D-glutamate ligase (EC 6.3.2.9). Genes: murD (SAMN05216554_2426, A0A1H3QAS8)
  UDP-N-acetyl-alpha-D-muramoyl-L-alanine + D-glutamate + ATP = UDP-N-acetyl-alpha-D-muramoyl-L-alanyl-D-glutamate + ADP + phosphate + H(+) [RHEA:16429]
Member: UDP-N-acetylglucosamine 1-carboxyvinyltransferase (EC 2.5.1.7). Genes: murA (SAMN05216554_3356, A0A1H3S7R1)
  phosphoenolpyruvate + UDP-N-acetyl-alpha-D-glucosamine = UDP-N-acetyl-3-O-(1-carboxyvinyl)-alpha-D-glucosamine + phosphate [RHEA:18681]
Member: UDP-N-acetylmuramate--L-alanine ligase (EC 6.3.2.8). Genes: murC (SAMN05216554_2423, A0A1H3QAM3)
  UDP-N-acetyl-alpha-D-muramate + L-alanine + ATP = UDP-N-acetyl-alpha-D-muramoyl-L-alanine + ADP + phosphate + H(+) [RHEA:23372]
Member: UDP-N-acetylmuramoyl-tripeptide--D-alanyl-D-alanine ligase (EC 6.3.2.10). Genes: murF (SAMN05216554_2428, A0A1H3QC49)
  D-alanyl-D-alanine + UDP-N-acetyl-alpha-D-muramoyl-L-alanyl-gamma-D-glutamyl-meso-2,6-diaminopimelate + ATP = UDP-N-acetyl-alpha-D-muramoyl-L-alanyl-gamma-D-glutamyl-meso-2,6-diaminopimeloyl-D-alanyl-D-alanine + ADP + phosphate + H(+) [RHEA:28374]
Member: phospho-N-acetylmuramoyl-pentapeptide-transferase (EC 2.7.8.13). Genes: mraY (SAMN05216554_2427, A0A1H3QC62)
  UDP-N-acetyl-alpha-D-muramoyl-L-alanyl-gamma-D-glutamyl-meso-2,6-diaminopimeloyl-D-alanyl-D-alanine + di-trans,octa-cis-undecaprenyl phosphate = di-trans,octa-cis-undecaprenyl diphospho-N-acetyl-alpha-D-muramoyl-L-alanyl-D-glutamyl-meso-2,6-diaminopimeloyl-D-alanyl-D-alanine + UMP [RHEA:28386]
Member: undecaprenyldiphospho-muramoylpentapeptide beta-N-acetylglucosaminyltransferase (EC 2.4.1.227). Genes: murG (SAMN05216554_2424, A0A1H3QBH2)
  di-trans,octa-cis-undecaprenyl diphospho-N-acetyl-alpha-D-muramoyl-L-alanyl-D-glutamyl-meso-2,6-diaminopimeloyl-D-alanyl-D-alanine + UDP-N-acetyl-alpha-D-glucosamine = di-trans,octa-cis-undecaprenyl diphospho-[N-acetyl-alpha-D-glucosaminyl-(1->4)]-N-acetyl-alpha-D-muramoyl-L-alanyl-D-glutamyl-meso-2,6-diaminopimeloyl-D-alanyl-D-alanine + UDP + H(+) [RHEA:31227]
Member: lipid II isoglutaminyl synthase (glutamine-hydrolyzing) (EC 6.3.5.13); glutaminase (EC 3.5.1.2). Genes: gatD (SAMN05216554_2008, A0A1H3PPJ6)
  beta-D-GlcNAc-(1->4)-Mur2Ac(oyl-L-Ala-gamma-D-Glu-L-Lys-D-Ala-D-Ala)-di-trans,octa-cis-undecaprenyl diphosphate + L-glutamine + ATP + H2O = beta-D-GlcNAc-(1->4)-Mur2Ac(oyl-L-Ala-D-isoglutaminyl-L-Lys-D-Ala-D-Ala)-di-trans,octa-cis-undecaprenyl diphosphate + L-glutamate + ADP + phosphate + H(+) [RHEA:57928]
  L-glutamine + H2O = L-glutamate + NH4(+) [RHEA:15889]
Member: lipid II isoglutaminyl synthase (glutamine-hydrolyzing) (EC 6.3.5.13). Genes: murT (SAMN05216554_2007, A0A1H3PP10)
  beta-D-GlcNAc-(1->4)-Mur2Ac(oyl-L-Ala-gamma-D-Glu-L-Lys-D-Ala-D-Ala)-di-trans,octa-cis-undecaprenyl diphosphate + L-glutamine + ATP + H2O = beta-D-GlcNAc-(1->4)-Mur2Ac(oyl-L-Ala-D-isoglutaminyl-L-Lys-D-Ala-D-Ala)-di-trans,octa-cis-undecaprenyl diphosphate + L-glutamate + ADP + phosphate + H(+) [RHEA:57928]
  beta-D-GlcNAc-(1->4)-Mur2Ac(oyl-L-Ala-gamma-D-Glu-L-Lys-D-Ala-D-Ala)-di-trans,octa-cis-undecaprenyl diphosphate + ATP = beta-D-GlcNAc-(1->4)-Mur2Ac(oyl-L-Ala-gamma-D-O-P-Glu-L-Lys-D-Ala-D-Ala)-di-trans,octa-cis-undecaprenyl diphosphate + ADP [RHEA:59488]
  beta-D-GlcNAc-(1->4)-Mur2Ac(oyl-L-Ala-gamma-D-O-P-Glu-L-Lys-D-Ala-D-Ala)-di-trans,octa-cis-undecaprenyl diphosphate + NH4(+) = beta-D-GlcNAc-(1->4)-Mur2Ac(oyl-L-Ala-D-isoglutaminyl-L-Lys-D-Ala-D-Ala)-di-trans,octa-cis-undecaprenyl diphosphate + phosphate + H(+) [RHEA:57932]
Other members. Genes: murE (SAMN05216554_2429, A0A1H3QBS7)

Pathway: peptidoglycan biosynthesis (cell wall biogenesis) in Herbiconiux ginsengi.
